A KEGG organism pathway
Organism: Bifidobacterium asteroides (Prokaryotes > Bacteria > Actinomycetota > Bifidobacterium)
Projected from a reference pathway through KEGG orthologs, so not all of it need apply to this organism.

Reactions
- L-Tyrosine => L-Tyrosyl-tRNA(Tyr). ATP + L-Tyrosine + tRNA(Tyr) <=> AMP + Diphosphate + L-Tyrosyl-tRNA(Tyr) (R02918, EC 6.1.1.1). Catalysed by tyrosyl-tRNA synthetase: BAST_1042.
- L-Alanine => L-Alanyl-tRNA. ATP + L-Alanine + tRNA(Ala) <=> AMP + Diphosphate + L-Alanyl-tRNA (R03038, EC 6.1.1.7). Catalysed by alanyl-tRNA synthetase: BAST_0893.
- L-Arginine => L-Arginyl-tRNA(Arg). ATP + L-Arginine + tRNA(Arg) <=> AMP + Diphosphate + L-Arginyl-tRNA(Arg) (R03646, EC 6.1.1.19). Catalysed by arginyl-tRNA synthetase: BAST_1461.
- L-Asparaginyl-tRNA(Asn) => L-Aspartyl-tRNA(Asn). L-Asparaginyl-tRNA(Asn) + L-Glutamate + Orthophosphate + ADP <=> L-Aspartyl-tRNA(Asn) + L-Glutamine + ATP + H2O (R04212, EC 6.3.5.6). Catalysed by aspartyl-tRNA(Asn)/glutamyl-tRNA(Gln) amidotransferase subunit A: BAST_1509; aspartyl-tRNA(Asn)/glutamyl-tRNA(Gln) amidotransferase subunit B: BAST_1508; aspartyl-tRNA(Asn)/glutamyl-tRNA(Gln) amidotransferase subunit C: BAST_1510.
- L-Cysteine => L-Cysteinyl-tRNA(Cys). ATP + L-Cysteine + tRNA(Cys) <=> AMP + Diphosphate + L-Cysteinyl-tRNA(Cys) (R03650, EC 6.1.1.16). Catalysed by cysteinyl-tRNA synthetase: BAST_0336.
- Glutaminyl-tRNA => L-Glutamyl-tRNA(Gln). Glutaminyl-tRNA + L-Glutamate + Orthophosphate + ADP <=> L-Glutamyl-tRNA(Gln) + L-Glutamine + ATP + H2O (R03905, EC 6.3.5.7). Catalysed by aspartyl-tRNA(Asn)/glutamyl-tRNA(Gln) amidotransferase subunit A: BAST_1509; aspartyl-tRNA(Asn)/glutamyl-tRNA(Gln) amidotransferase subunit B: BAST_1508; aspartyl-tRNA(Asn)/glutamyl-tRNA(Gln) amidotransferase subunit C: BAST_1510.
- Glycine => Glycyl-tRNA(Gly). ATP + Glycine + tRNA(Gly) <=> AMP + Diphosphate + Glycyl-tRNA(Gly) (R03654, EC 6.1.1.14). Catalysed by glycyl-tRNA synthetase: BAST_0503.
- L-Histidine => L-Histidyl-tRNA(His). ATP + L-Histidine + tRNA(His) <=> AMP + Diphosphate + L-Histidyl-tRNA(His) (R03655, EC 6.1.1.21). Catalysed by histidyl-tRNA synthetase: BAST_0649.
- L-Isoleucine => L-Isoleucyl-tRNA(Ile). ATP + L-Isoleucine + tRNA(Ile) <=> AMP + Diphosphate + L-Isoleucyl-tRNA(Ile) (R03656, EC 6.1.1.5). Catalysed by isoleucyl-tRNA synthetase: BAST_0475.
- L-Leucine => L-Leucyl-tRNA. ATP + L-Leucine + tRNA(Leu) <=> AMP + Diphosphate + L-Leucyl-tRNA (R03657, EC 6.1.1.4). Catalysed by leucyl-tRNA synthetase: BAST_0705.
- L-Lysine => L-Lysyl-tRNA. ATP + L-Lysine + tRNA(Lys) <=> AMP + Diphosphate + L-Lysyl-tRNA (R03658, EC 6.1.1.6). Catalysed by lysyl-tRNA synthetase, class II: BAST_1280.
- L-Methionine => L-Methionyl-tRNA. ATP + L-Methionine + tRNA(Met) <=> AMP + Diphosphate + L-Methionyl-tRNA (R03659, EC 6.1.1.10). Catalysed by methionyl-tRNA synthetase: BAST_0196.
- L-Methionyl-tRNA + 10-Formyltetrahydrofolate <=> Tetrahydrofolate + N-Formylmethionyl-tRNA (R03940, EC 2.1.2.9). Catalysed by methionyl-tRNA formyltransferase: BAST_1111.
- L-Phenylalanine => L-Phenylalanyl-tRNA(Phe). ATP + L-Phenylalanine + tRNA(Phe) <=> AMP + Diphosphate + L-Phenylalanyl-tRNA(Phe) (R03660, EC 6.1.1.20). Catalysed by phenylalanyl-tRNA synthetase alpha chain: BAST_1055; phenylalanyl-tRNA synthetase beta chain: BAST_1054.
- L-Proline => L-Prolyl-tRNA(Pro). ATP + L-Proline + tRNA(Pro) <=> AMP + Diphosphate + L-Prolyl-tRNA(Pro) (R03661, EC 6.1.1.15). Catalysed by prolyl-tRNA synthetase: BAST_1221.
- L-Serine => L-Seryl-tRNA(Ser). ATP + L-Serine + tRNA(Ser) <=> AMP + Diphosphate + L-Seryl-tRNA(Ser) (R03662, EC 6.1.1.11). Catalysed by seryl-tRNA synthetase: BAST_1300.
- L-Threonine => L-Threonyl-tRNA(Thr). ATP + L-Threonine + tRNA(Thr) <=> AMP + Diphosphate + L-Threonyl-tRNA(Thr) (R03663, EC 6.1.1.3). Catalysed by threonyl-tRNA synthetase: BAST_0799.
- L-Tryptophan => L-Tryptophanyl-tRNA(Trp). ATP + L-Tryptophan + tRNA(Trp) <=> AMP + Diphosphate + L-Tryptophanyl-tRNA(Trp) (R03664, EC 6.1.1.2). Catalysed by tryptophanyl-tRNA synthetase: BAST_0062.
- L-Valine => L-Valyl-tRNA(Val). ATP + L-Valine + tRNA(Val) <=> AMP + Diphosphate + L-Valyl-tRNA(Val) (R03665, EC 6.1.1.9). Catalysed by valyl-tRNA synthetase: BAST_1500.
- L-Aspartate => L-Aspartyl-tRNA(Asp). tRNA(Asp) + L-Aspartate + ATP <=> L-Aspartyl-tRNA(Asp) + Diphosphate + AMP (R05577, EC 6.1.1.12). Catalysed by aspartyl-tRNA synthetase: BAST_0650.
- L-Glutamate => L-Glutamyl-tRNA(Glu). tRNA(Glu) + L-Glutamate + ATP <=> L-Glutamyl-tRNA(Glu) + Diphosphate + AMP (R05578, EC 6.1.1.17). Catalysed by glutamyl-tRNA synthetase: BAST_0287.
- L-Serine => L-Seryl-tRNA(Sec). ATP + L-Serine + tRNA(Sec) <=> AMP + Diphosphate + L-Seryl-tRNA(Sec) (R08218, EC 6.1.1.11). Catalysed by seryl-tRNA synthetase: BAST_1300.

Other genes on the map
- BAST_tRNA1: tRNA-Ala [K14218]
- BAST_tRNA14: tRNA-Ala [K14218]
- BAST_tRNA5: tRNA-Ala [K14218]
- BAST_tRNA11: tRNA-Arg [K14219]
- BAST_tRNA25: tRNA-Arg [K14219]
- BAST_tRNA27: tRNA-Arg [K14219]
- BAST_tRNA40: tRNA-Arg [K14219]
- BAST_tRNA15: tRNA-Asn [K14220]
- BAST_tRNA29: tRNA-Asp [K14221]
- BAST_tRNA18: tRNA-Cys [K14222]
- BAST_tRNA13: tRNA-Gln [K14223]
- BAST_tRNA8: tRNA-Gln [K14223]
- BAST_tRNA7: tRNA-Glu [K14224]
- BAST_tRNA17: tRNA-Gly [K14225]
- BAST_tRNA38: tRNA-Gly [K14225]
- BAST_tRNA4: tRNA-Gly [K14225]
- BAST_tRNA26: tRNA-His [K14226]
- BAST_tRNA2: tRNA-Ile [K14227]
- BAST_tRNA21: tRNA-Leu [K14228]
- BAST_tRNA23: tRNA-Leu [K14228]
- BAST_tRNA24: tRNA-Leu [K14228]
- BAST_tRNA3: tRNA-Leu [K14228]
- BAST_tRNA9: tRNA-Leu [K14228]
- BAST_tRNA42: tRNA-Lys [K14229]
- BAST_tRNA43: tRNA-Lys [K14229]
- BAST_tRNA28: tRNA-Met [K14230]
- BAST_tRNA35: tRNA-Met [K14230]
- BAST_tRNA41: tRNA-Met [K14230]
- BAST_tRNA30: tRNA-Phe [K14231]
- BAST_tRNA16: tRNA-Pro [K14232]
- BAST_tRNA22: tRNA-Pro [K14232]
- BAST_tRNA31: tRNA-Pro [K14232]
- BAST_tRNA32: tRNA-Ser [K14233]
- BAST_tRNA33: tRNA-Ser [K14233]
- BAST_tRNA34: tRNA-Met [K14233]
- BAST_tRNA6: tRNA-Ser [K14233]
- BAST_tRNA10: tRNA-Thr [K14234]
- BAST_tRNA36: tRNA-Thr [K14234]
- BAST_tRNA44: tRNA-Thr [K14234]
- BAST_tRNA39: tRNA-Trp [K14235]
- BAST_tRNA37: tRNA-Tyr [K14236]
- BAST_tRNA12: tRNA-Val [K14237]
- BAST_tRNA19: tRNA-Val [K14237]
- BAST_tRNA20: tRNA-Val [K14237]

Name of this pathway: Aminoacyl-tRNA biosynthesis - Bifidobacterium asteroides
KEGG pathway bast00970
Class: Genetic Information Processing > Translation
